Organism: Clostridium homopropionicum DSM 5847. Proteins placed by automatic annotation (unreviewed entries).

Sub-pathway: L-threonine from L-aspartate
Step 1 of 5: aspartate kinase (EC 2.7.2.4). Genes: lysC (CLHOM_04730, A0A0L6ZD34), yclM (CLHOM_01490, A0A0L6ZFB7)
  L-aspartate + ATP = 4-phospho-L-aspartate + ADP [RHEA:23776]
Step 2 of 5: aspartate-semialdehyde dehydrogenase (EC 1.2.1.11). Genes: asd2 (CLHOM_14150, A0A0L6ZB77)
  L-aspartate 4-semialdehyde + phosphate + NADP(+) = 4-phospho-L-aspartate + NADPH + H(+) [RHEA:24284]
Step 3 of 5: homoserine dehydrogenase (EC 1.1.1.3). Genes: hom (CLHOM_12700, A0A0L6ZBC3)
  L-homoserine + NADP(+) = L-aspartate 4-semialdehyde + NADPH + H(+) [RHEA:15761]
Step 4 of 5: homoserine kinase (EC 2.7.1.39). Genes: thrB (CLHOM_26920, A0A0L6Z7K5)
  L-homoserine + ATP = O-phospho-L-homoserine + ADP + H(+) [RHEA:13985]

Pathway: L-threonine biosynthesis (amino-acid biosynthesis) in Clostridium homopropionicum DSM 5847.
